pectin degradation II in Roseitalea porphyridii
Subsystem of Roseitalea-porphyridii (paromita98/RECONSTRUCTION-OF-GENOME-SCALE-METABOLIC-MODEL), a genome-scale metabolic model of Roseitalea porphyridii. It holds 4 reactions and 1 gene.

- Glucuronate ⇌ D-Fructuronate in the cytosol. D-glucuronate aldose-ketose-isomerase (EC 5.3.1.12), encoded by NZ_CP036532_1_3480898_3482286. KEGG R01482; MetaNetX MNXR100468.
- beta-D-Glucuronic acid ⇌ D-Fructuronate in the cytosol. D-glucuronate aldose-ketose-isomerase (EC 5.3.1.12), encoded by NZ_CP036532_1_3480898_3482286.
- D-Galacturonate ⇌ D-Tagaturonate in the cytosol. D-Galacturonate aldose-ketose-isomerase (EC 5.3.1.12), encoded by NZ_CP036532_1_3480898_3482286. KEGG R01983; MetaNetX MNXR100469.
- galacturonate ⇌ D-Tagaturonate in the cytosol. D-Galacturonate aldose-ketose-isomerase (EC 5.3.1.12), encoded by NZ_CP036532_1_3480898_3482286.